Glyoxylate and dicarboxylate metabolism in Pantoea agglomerans 190
Subsystem of AGORA2 Pantoea agglomerans 190, a genome-scale metabolic model of Pantoea agglomerans 190, version 2.01. It holds 14 reactions and 19 genes.
Reactions are grouped by the subsystem they have in other AGORA2 strains.

reaction | equation | compartment | EC | gene rule | PMID
Formate Dehydrogenase | Formate + Nicotinamide adenine dinucleotide → Carbon dioxide + Nicotinamide adenine dinucleotide - reduced | cytoplasm | 1.2.1.2 | Pantoea_agglomerans_190__.RAST.CDS.655 or Pantoea_agglomerans_190__.RAST.CDS.2874 or Pantoea_agglomerans_190__.RAST.CDS.518 or Pantoea_agglomerans_190__.RAST.CDS.4737 or Pantoea_agglomerans_190__.RAST.CDS.4735 or Pantoea_agglomerans_190__.RAST.CDS.4736 or Pantoea_agglomerans_190__.RAST.CDS.4739 | -
Glycolaldehyde dehydrogenase | glycolaldehyde + Water + Nicotinamide adenine dinucleotide ⇌ glycolate + 2 proton + Nicotinamide adenine dinucleotide - reduced | cytoplasm | 1.2.1.21 | Pantoea_agglomerans_190__.RAST.CDS.2761 | -
Glyoxylate synthase, reversible | Coenzyme A + proton + L-malate ⇌ Acetyl-CoA + glyoxylate + Water | cytoplasm | 2.3.3.9 | Pantoea_agglomerans_190__.RAST.CDS.977 | -
Glyoxylate Oxidase | glyoxylate + Water + Nicotinamide adenine dinucleotide → 2 proton + Nicotinamide adenine dinucleotide - reduced + oxalate(2-) | cytoplasm | - | Pantoea_agglomerans_190__.RAST.CDS.733 or Pantoea_agglomerans_190__.RAST.CDS.2319 or Pantoea_agglomerans_190__.RAST.CDS.3259 | -
Glycolate dehydrogenase (NAD) | glyoxylate + proton + Nicotinamide adenine dinucleotide - reduced → glycolate + Nicotinamide adenine dinucleotide | cytoplasm | 1.1.1.26 | unknown gene and Pantoea_agglomerans_190__.RAST.CDS.411 | -
Glycolate Dehydrogenase (NADP) | glyoxylate + proton + Nicotinamide adenine dinucleotide phosphate - reduced → glycolate + Nicotinamide adenine dinucleotide phosphate | cytoplasm | 1.1.1.79 | unknown gene and Pantoea_agglomerans_190__.RAST.CDS.411 | -
hydroxypyruvate isomerase | 3-hydroxypyruvate ⇌ 2-Hydroxy-3-oxopropanoate | cytoplasm | 5.3.1.22 | Pantoea_agglomerans_190__.RAST.CDS.584 or Pantoea_agglomerans_190__.RAST.CDS.3313 | -
tartronate semialdehyde reductase irreversible | 2-Hydroxy-3-oxopropanoate + proton + Nicotinamide adenine dinucleotide - reduced → D-glycerate + Nicotinamide adenine dinucleotide | cytoplasm | - | Pantoea_agglomerans_190__.RAST.CDS.3858 | -
(R,R)-tartrate carboxy-lyase (D-glycerate-forming) | proton + L-tartrate ⇌ Carbon dioxide + D-glycerate | cytoplasm | 4.1.1.73 | Pantoea_agglomerans_190__.RAST.CDS.1090 and Pantoea_agglomerans_190__.RAST.CDS.1090 | -
tartronate semialdehyde reductase, NADP | 2-Hydroxy-3-oxopropanoate + proton + Nicotinamide adenine dinucleotide phosphate - reduced ⇌ D-glycerate + Nicotinamide adenine dinucleotide phosphate | cytoplasm | 1.1.1.60 | Pantoea_agglomerans_190__.RAST.CDS.3858 | -
lacaldehyde reductase (S-propane-1,2-diol forming) | proton + (S)-lactaldehyde + Nicotinamide adenine dinucleotide - reduced ⇌ (S)-propane-1,2-diol + Nicotinamide adenine dinucleotide | cytoplasm | 1.1.1.77 | Pantoea_agglomerans_190__.RAST.CDS.418 | -
Phosphoglycolate Phosphatase | 2-phosphonatoglycolate(3-) + Water → glycolate + hydrogenphosphate | cytoplasm | 3.1.3.18 | Pantoea_agglomerans_190__.RAST.CDS.4334 | -
tartrate dehydrogenase | Nicotinamide adenine dinucleotide + L-tartrate ⇌ proton + Nicotinamide adenine dinucleotide - reduced + Oxaloglycolate | cytoplasm | 1.1.1.93 | Pantoea_agglomerans_190__.RAST.CDS.1090 and Pantoea_agglomerans_190__.RAST.CDS.1090 | -
meso-Tartaric acid:NAD+ oxidoreductase | Nicotinamide adenine dinucleotide + meso-Tartrate ⇌ proton + Nicotinamide adenine dinucleotide - reduced + Oxaloglycolate | cytoplasm | 1.1.1.93 | Pantoea_agglomerans_190__.RAST.CDS.1090 and Pantoea_agglomerans_190__.RAST.CDS.1090 | -

Genes: Pantoea_agglomerans_190__.RAST.CDS.655, Pantoea_agglomerans_190__.RAST.CDS.2874, Pantoea_agglomerans_190__.RAST.CDS.518, Pantoea_agglomerans_190__.RAST.CDS.4737, Pantoea_agglomerans_190__.RAST.CDS.4735, Pantoea_agglomerans_190__.RAST.CDS.4736, Pantoea_agglomerans_190__.RAST.CDS.4739, Pantoea_agglomerans_190__.RAST.CDS.2761, Pantoea_agglomerans_190__.RAST.CDS.733, Pantoea_agglomerans_190__.RAST.CDS.2319, Pantoea_agglomerans_190__.RAST.CDS.3259, Pantoea_agglomerans_190__.RAST.CDS.977, Pantoea_agglomerans_190__.RAST.CDS.411, Pantoea_agglomerans_190__.RAST.CDS.584, Pantoea_agglomerans_190__.RAST.CDS.3313, Pantoea_agglomerans_190__.RAST.CDS.418, Pantoea_agglomerans_190__.RAST.CDS.4334, Pantoea_agglomerans_190__.RAST.CDS.1090, Pantoea_agglomerans_190__.RAST.CDS.3858